# Alanine, aspartate and glutamate metabolism - Mucilaginibacter celer
KEGG pathway muh00250
Organism: Mucilaginibacter celer (Prokaryotes > Bacteria > Bacteroidota > Mucilaginibacter)
Projected from a reference pathway through KEGG orthologs, so not all of it need apply to this organism.
Class: Metabolism > Amino acid metabolism

[GABA (gamma-Aminobutyrate) shunt (module M00027, partly present)]
1) L-Glutamate => 4-Aminobutanoate. Reaction R00261. No gene is listed for this step.
2) 4-Aminobutanoate <=> Succinate semialdehyde. 4-Aminobutanoate + 2-Oxoglutarate <=> Succinate semialdehyde + L-Glutamate (R01648, EC 2.6.1.19). Catalysed by 4-aminobutyrate aminotransferase / (S)-3-amino-2-methylpropionate transaminase / 5-aminovalerate transaminase: HYN43_003855, HYN43_003875.
3) Succinate semialdehyde => Succinate. Succinate semialdehyde + NAD+ + H2O <=> Succinate + NADH + H+ (R00713, EC 1.2.1.16). Catalysed by succinate-semialdehyde dehydrogenase / glutarate-semialdehyde dehydrogenase: HYN43_003870, HYN43_015985. Alternatively: Succinate semialdehyde + NADP+ + H2O <=> Succinate + NADPH + H+ (R00714, EC 1.2.1.16, 1.2.1.79). Catalysed by succinate-semialdehyde dehydrogenase / glutarate-semialdehyde dehydrogenase: HYN43_003870, HYN43_015985.

[Further reactions]
L-Glutamate <=> Ammonia + 2-Oxoglutarate. L-Glutamate + NAD+ + H2O <=> 2-Oxoglutarate + Ammonia + NADH + H+ (R00243, EC 1.4.1.3). Catalysed by glutamate dehydrogenase (NAD(P)+): HYN43_013955.
L-Glutamate <=> Ammonia + 2-Oxoglutarate. L-Glutamate + NADP+ + H2O <=> 2-Oxoglutarate + Ammonia + NADPH + H+ (R00248, EC 1.4.1.13, 1.4.1.3). Catalysed by glutamate dehydrogenase (NAD(P)+): HYN43_013955; glutamate synthase (NADPH) large chain: HYN43_013600; glutamate synthase (NADPH) small chain: gltD (HYN43_013605).
L-Glutamine + 2-Oxoglutarate => L-Glutamate. 2 L-Glutamate + NADP+ <=> L-Glutamine + 2-Oxoglutarate + NADPH + H+ (R00114, EC 1.4.1.13). Catalysed by glutamate synthase (NADPH) large chain: HYN43_013600; glutamate synthase (NADPH) small chain: gltD.
L-Glutamate => L-Glutamine. ATP + L-Glutamate + Ammonia <=> ADP + Orthophosphate + L-Glutamine (R00253, EC 6.3.1.2). Catalysed by glutamine synthetase: HYN43_004800, HYN43_004815, HYN43_015640.
L-Glutamine => Ammonia + L-Glutamate. L-Glutamine + H2O <=> L-Glutamate + Ammonia (R00256, EC 3.5.1.2, 6.3.5.5). Catalysed by carbamoyl-phosphate synthase large subunit: HYN43_021545; carbamoyl-phosphate synthase small subunit: HYN43_028680; phosphoribosylformylglycinamidine synthase subunit PurQ / glutaminase: purQ (HYN43_020295).
L-Glutamine => Carbamoyl phosphate. 2 ATP + L-Glutamine + HCO3- + H2O <=> 2 ADP + Orthophosphate + L-Glutamate + Carbamoyl phosphate (R00575, EC 6.3.5.5). Catalysed by carbamoyl-phosphate synthase large subunit: HYN43_021545; carbamoyl-phosphate synthase small subunit: HYN43_028680.
2-Oxoglutaramate => 2-Oxoglutarate. 2-Oxoglutaramate + H2O <=> 2-Oxoglutarate + Ammonia (R00269, EC 3.5.1.3). Catalysed by omega-amidase: HYN43_012775.
L-Glutamine => D-Glucosamine 6-phosphate. L-Glutamine + D-Fructose 6-phosphate <=> L-Glutamate + D-Glucosamine 6-phosphate (R00768, EC 2.6.1.16). Catalysed by glutamine---fructose-6-phosphate transaminase (isomerizing): glmS (HYN43_021575).
L-Glutamine => 5-Phosphoribosylamine. 5-Phosphoribosylamine + Diphosphate + L-Glutamate <=> L-Glutamine + 5-Phospho-alpha-D-ribose 1-diphosphate + H2O (R01072, EC 2.4.2.14). Catalysed by amidophosphoribosyltransferase: HYN43_017670.
(S)-1-Pyrroline-5-carboxylate <=> L-Glutamate. (S)-1-Pyrroline-5-carboxylate + NAD+ + 2 H2O <=> L-Glutamate + NADH + H+ (R00707, EC 1.2.1.88). Catalysed by 1-pyrroline-5-carboxylate dehydrogenase: pruA (HYN43_028335).
(S)-1-Pyrroline-5-carboxylate <=> L-Glutamate. (S)-1-Pyrroline-5-carboxylate + NADP+ + 2 H2O <=> L-Glutamate + NADPH + H+ (R00708, EC 1.2.1.88). Catalysed by 1-pyrroline-5-carboxylate dehydrogenase: pruA.
Pyruvate => L-Alanine. L-Alanine + NAD+ + H2O <=> Pyruvate + Ammonia + NADH + H+ (R00396, EC 1.4.1.1). Catalysed by alanine dehydrogenase: HYN43_024310.
2-Oxosuccinamate => Oxaloacetate. 2-Oxosuccinamate + H2O <=> Oxaloacetate + Ammonia (R00348, EC 3.5.1.3). Catalysed by omega-amidase: HYN43_012775.
L-Aspartate <=> Oxaloacetate. L-Aspartate + 2-Oxoglutarate <=> Oxaloacetate + L-Glutamate (R00355, EC 2.6.1.1). Catalysed by aspartate aminotransferase: HYN43_004685, HYN43_026700, HYN43_008540.
L-Aspartate => Oxaloacetate. L-Aspartate + H2O + Oxygen <=> Oxaloacetate + Ammonia + Hydrogen peroxide (R00357, EC 1.4.3.16). Catalysed by L-aspartate oxidase: HYN43_024060.
L-Asparagine => L-Aspartate. L-Asparagine + H2O <=> L-Aspartate + Ammonia (R00485, EC 3.5.1.1). Catalysed by L-asparaginase: HYN43_021190; L-asparaginase / beta-aspartyl-peptidase: HYN43_025795.
L-Aspartate <=> L-Asparagine. ATP + L-Aspartate + L-Glutamine + H2O <=> AMP + Diphosphate + L-Asparagine + L-Glutamate (R00578, EC 6.3.5.4). Catalysed by asparagine synthase (glutamine-hydrolysing): asnB (HYN43_018810).
L-Aspartate => N6-(1,2-Dicarboxyethyl)-AMP. GTP + IMP + L-Aspartate <=> GDP + Orthophosphate + N6-(1,2-Dicarboxyethyl)-AMP (R01135, EC 6.3.4.4). Catalysed by adenylosuccinate synthase: HYN43_017575.
N6-(1,2-Dicarboxyethyl)-AMP => Fumarate. N6-(1,2-Dicarboxyethyl)-AMP <=> Fumarate + AMP (R01083, EC 4.3.2.2). Catalysed by adenylosuccinate lyase: HYN43_010020.
L-Aspartate => N-Carbamoyl-L-aspartate. Carbamoyl phosphate + L-Aspartate <=> Orthophosphate + N-Carbamoyl-L-aspartate (R01397, EC 2.1.3.2). Catalysed by aspartate carbamoyltransferase catalytic subunit: HYN43_016805.
L-Aspartate => N-(L-Arginino)succinate. ATP + L-Citrulline + L-Aspartate <=> AMP + Diphosphate + N-(L-Arginino)succinate (R01954, EC 6.3.4.5). Catalysed by argininosuccinate synthase: argG (HYN43_011580).
N-(L-Arginino)succinate => Fumarate. N-(L-Arginino)succinate <=> Fumarate + L-Arginine (R01086, EC 4.3.2.1). Catalysed by argininosuccinate lyase: argH (HYN43_017030).
